Organism: Hansschlegelia quercus. Proteins placed by automatic annotation (unreviewed entries).

Sub-pathway: phenylpyruvate from prephenate
Step 1 of 1: prephenate dehydratase (EC 4.2.1.51). Genes: EYR15_15810 (A0A4Q9G9P7)
  prephenate + H(+) = 3-phenylpyruvate + CO2 + H2O [RHEA:21648]

Pathway: L-phenylalanine biosynthesis (amino-acid biosynthesis) in Hansschlegelia quercus.
